Phosphatidylinositol phosphate biosynthesis in Phytohabitans rumicis

Class: Phospholipid metabolism. Proteins placed by automatic annotation (unreviewed entries).

Member. Genes: pgsA_1 (Prum_017520, A0A6V8KXJ3)
  a CDP-1,2-diacyl-sn-glycerol + 1D-myo-inositol 3-phosphate = a 1,2-diacyl-sn-glycero-3-phospho-(1D-myo-inositol-3-phosphate) + CMP + H(+) [RHEA:60504]
  1,2-di-(9Z-octadecenoyl)-sn-glycero-3-cytidine-5'-diphosphate + 1D-myo-inositol 3-phosphate = 1,2-di-(9Z-octadecenoyl)-sn-glycero-3-phospho-(1D-myo-inositol-3-phosphate) + CMP + H(+) [RHEA:61216]
